Ikbkg
Organism: Mus musculus (translated from human by orthology)
Evidence: text mining, prediction, high-throughput screens or automatic expansion of pathway diagrams; not curated as such by hand
Identifier: O88522
Protein name: NF-kappa-B essential modulator

Text-mined or predicted regulation:
- Csnk1d (Casein kinase I isoform delta) acts on Ikbkg [NetworKIN; PMID 17570479]
- Mapk8 acts on Ikbkg [NetworKIN; PMID 17570479]
- Transcription factors without a cited paper, each regulates transcription of Ikbkg: Cebpa, Egr1, Esr1, Ets1, Foxa1, Spi1, Stat1, Tfap2c [PAZAR, DoRothEA confidence D]; Epas1 [RegNetwork, TRED, DoRothEA confidence D]; Fos [JASPAR, PAZAR, DoRothEA confidence C]; Irf9, Nr2c2, Satb1, Zbtb33, Znf639 [ReMap, DoRothEA confidence D]
- Phosphorylation at Ser31 by Mapk8 [KEA; PMID 17570479]
- Phosphorylation at Ser43 by Csnk1d [KEA; PMID 17570479]
- Phosphorylation at Ser85 by Parp1 [REACH; PMID 21135871]
- Phosphorylation at Ser178 by Map3k7 [REACH, Sparser; PMID 24911653]